Organism: Desulfocapsa sulfexigens DSM 10523. Proteins placed by automatic annotation (unreviewed entries).

Member: 3-deoxy-8-phosphooctulonate synthase (EC 2.5.1.55). Genes: kdsA (UWK_00898, M1P713)
  D-arabinose 5-phosphate + phosphoenolpyruvate + H2O = 3-deoxy-alpha-D-manno-2-octulosonate-8-phosphate + phosphate [RHEA:14053]
Member: 3-deoxy-manno-octulosonate cytidylyltransferase (EC 2.7.7.38). Genes: kdsB (UWK_02372, M1PB95), kdsB (UWK_03174, M1PTM3)
  3-deoxy-alpha-D-manno-oct-2-ulosonate + CTP = CMP-3-deoxy-beta-D-manno-octulosonate + diphosphate [RHEA:23448]

Pathway: lipopolysaccharide biosynthesis (bacterial outer membrane biogenesis) in Desulfocapsa sulfexigens DSM 10523.
